Folate transport and metabolism - Malaciobacter pacificus
KEGG pathway apai04981
Organism: Malaciobacter pacificus (Prokaryotes > Bacteria > Campylobacterota > Malaciobacter)
Projected from a reference pathway through KEGG orthologs, so not all of it need apply to this organism.
Class: Organismal Systems > Digestive system

Genes
fau (APAC_1657): 5-formyltetrahydrofolate cycloligase [K01934; EC 6.3.3.2]
folA (APAC_2227): dihydrofolate reductase [K00287; EC 1.5.1.3]
glyA (APAC_0750): serine hydroxymethyltransferase [K00600; EC 2.1.2.1]
thyA (APAC_2228): thymidylate synthase [K00560; EC 2.1.1.45]
metH (APAC_0155): cobalamin-dependent methionine synthase [K00548; EC 2.1.1.13]
